One subsystem of PanModelwithfullOG (Yeast-Species-GEMs, pan), a genome-scale metabolic model of Saccharomyces cerevisiae S288C: 18 reactions and 104 genes (part 20 of 20).

(continued) (yHAB133_Kazachstania_unispora@Seq_160 and yHMPu5000035662_Meyerozyma_caribbica@Seq_994 and QCR7 and RIP1 and CYC7 and QCR6 and QCR9 and QCR10 and yHAB155_Kazachstania_spencerorum@Seq_2460 and yHMPu5000034631_Martiniozyma_abiesophila@Seq_2720 and QCR2) or (yHAB133_Kazachstania_unispora@Seq_160 and yHMPu5000035662_Meyerozyma_caribbica@Seq_994 and QCR7 and RIP1 and CYC7 and QCR6 and QCR9 and QCR10 and yHAB155_Kazachstania_spencerorum@Seq_2460 and yHMPu5000034947_Ambrosiozyma_philentoma@Seq_4229 and QCR2) or (yHAB133_Kazachstania_unispora@Seq_160 and yHMPu5000035662_Meyerozyma_caribbica@Seq_994 and QCR7 and RIP1 and yHAB134_Kazachstania_turicensis@Seq_5330 and QCR6 and QCR9 and QCR10 and QCR8 and CYT1 and QCR2) or (yHAB133_Kazachstania_unispora@Seq_160 and yHMPu5000035662_Meyerozyma_caribbica@Seq_994 and QCR7 and RIP1 and yHAB134_Kazachstania_turicensis@Seq_5330 and QCR6 and QCR9 and QCR10 and QCR8 and yHMPu5000034631_Martiniozyma_abiesophila@Seq_2720 and QCR2) or (yHAB133_Kazachstania_unispora@Seq_160 and yHMPu5000035662_Meyerozyma_caribbica@Seq_994 and QCR7 and RIP1 and yHAB134_Kazachstania_turicensis@Seq_5330 and QCR6 and QCR9 and QCR10 and QCR8 and yHMPu5000034947_Ambrosiozyma_philentoma@Seq_4229 and QCR2) or (yHAB133_Kazachstania_unispora@Seq_160 and yHMPu5000035662_Meyerozyma_caribbica@Seq_994 and QCR7 and RIP1 and yHAB134_Kazachstania_turicensis@Seq_5330 and QCR6 and QCR9 and QCR10 and yHAB155_Kazachstania_spencerorum@Seq_2460 and CYT1 and QCR2) or (yHAB133_Kazachstania_unispora@Seq_160 and yHMPu5000035662_Meyerozyma_caribbica@Seq_994 and QCR7 and RIP1 and yHAB134_Kazachstania_turicensis@Seq_5330 and QCR6 and QCR9 and QCR10 and yHAB155_Kazachstania_spencerorum@Seq_2460 and yHMPu5000034631_Martiniozyma_abiesophila@Seq_2720 and QCR2) or (yHAB133_Kazachstania_unispora@Seq_160 and yHMPu5000035662_Meyerozyma_caribbica@Seq_994 and QCR7 and RIP1 and yHAB134_Kazachstania_turicensis@Seq_5330 and QCR6 and QCR9 and QCR10 and yHAB155_Kazachstania_spencerorum@Seq_2460 and yHMPu5000034947_Ambrosiozyma_philentoma@Seq_4229 and QCR2) or (yHMPu5000034635_Nadsonia_fulvescens@Seq_3130 and COR1 and QCR7 and Metschnikowia_dekortum@Seq_281 and CYC7 and QCR6 and QCR9 and QCR10 and QCR8 and CYT1 and QCR2) or (yHMPu5000034635_Nadsonia_fulvescens@Seq_3130 and COR1 and QCR7 and Metschnikowia_dekortum@Seq_281 and CYC7 and QCR6 and QCR9 and QCR10 and QCR8 and yHMPu5000034631_Martiniozyma_abiesophila@Seq_2720 and QCR2) or (yHMPu5000034635_Nadsonia_fulvescens@Seq_3130 and COR1 and QCR7 and Metschnikowia_dekortum@Seq_281 and CYC7 and QCR6 and QCR9 and QCR10 and QCR8 and yHMPu5000034947_Ambrosiozyma_philentoma@Seq_4229 and QCR2) or (yHMPu5000034635_Nadsonia_fulvescens@Seq_3130 and COR1 and QCR7 and Metschnikowia_dekortum@Seq_281 and CYC7 and QCR6 and QCR9 and QCR10 and yHAB155_Kazachstania_spencerorum@Seq_2460 and CYT1 and QCR2) or (yHMPu5000034635_Nadsonia_fulvescens@Seq_3130 and COR1 and QCR7 and Metschnikowia_dekortum@Seq_281 and CYC7 and QCR6 and QCR9 and QCR10 and yHAB155_Kazachstania_spencerorum@Seq_2460 and yHMPu5000034631_Martiniozyma_abiesophila@Seq_2720 and QCR2) or (yHMPu5000034635_Nadsonia_fulvescens@Seq_3130 and COR1 and QCR7 and Metschnikowia_dekortum@Seq_281 and CYC7 and QCR6 and QCR9 and QCR10 and yHAB155_Kazachstania_spencerorum@Seq_2460 and yHMPu5000034947_Ambrosiozyma_philentoma@Seq_4229 and QCR2) or (yHMPu5000034635_Nadsonia_fulvescens@Seq_3130 and COR1 and QCR7 and Metschnikowia_dekortum@Seq_281 and yHAB134_Kazachstania_turicensis@Seq_5330 and QCR6 and QCR9 and QCR10 and QCR8 and CYT1 and QCR2) or (yHMPu5000034635_Nadsonia_fulvescens@Seq_3130 and COR1 and QCR7 and Metschnikowia_dekortum@Seq_281 and yHAB134_Kazachstania_turicensis@Seq_5330 and QCR6 and QCR9 and QCR10 and QCR8 and yHMPu5000034631_Martiniozyma_abiesophila@Seq_2720 and QCR2) or (yHMPu5000034635_Nadsonia_fulvescens@Seq_3130 and COR1 and QCR7 and Metschnikowia_dekortum@Seq_281 and yHAB134_Kazachstania_turicensis@Seq_5330 and QCR6 and QCR9 and QCR10 and QCR8 and yHMPu5000034947_Ambrosiozyma_philentoma@Seq_4229 and QCR2) or (yHMPu5000034635_Nadsonia_fulvescens@Seq_3130 and COR1 and QCR7 and Metschnikowia_dekortum@Seq_281 and yHAB134_Kazachstania_turicensis@Seq_5330 and QCR6 and QCR9 and QCR10 and yHAB155_Kazachstania_spencerorum@Seq_2460 and CYT1 and QCR2) or (yHMPu5000034635_Nadsonia_fulvescens@Seq_3130 and COR1 and QCR7 and Metschnikowia_dekortum@Seq_281 and yHAB134_Kazachstania_turicensis@Seq_5330 and QCR6 and QCR9 and QCR10 and yHAB155_Kazachstania_spencerorum@Seq_2460 and yHMPu5000034631_Martiniozyma_abiesophila@Seq_2720 and QCR2) or (yHMPu5000034635_Nadsonia_fulvescens@Seq_3130 and COR1 and QCR7 and Metschnikowia_dekortum@Seq_281 and yHAB134_Kazachstania_turicensis@Seq_5330 and QCR6 and QCR9 and QCR10 and yHAB155_Kazachstania_spencerorum@Seq_2460 and yHMPu5000034947_Ambrosiozyma_philentoma@Seq_4229 and QCR2) or (yHMPu5000034635_Nadsonia_fulvescens@Seq_3130 and COR1 and QCR7 and RIP1 and CYC7 and QCR6 and QCR9 and QCR10 and QCR8 and CYT1 and QCR2) or (yHMPu5000034635_Nadsonia_fulvescens@Seq_3130 and COR1 and QCR7 and RIP1 and CYC7 and QCR6 and QCR9 and QCR10 and QCR8 and yHMPu5000034631_Martiniozyma_abiesophila@Seq_2720 and QCR2) or (yHMPu5000034635_Nadsonia_fulvescens@Seq_3130 and COR1 and QCR7 and RIP1 and CYC7 and QCR6 and QCR9 and QCR10 and QCR8 and yHMPu5000034947_Ambrosiozyma_philentoma@Seq_4229 and QCR2) or (yHMPu5000034635_Nadsonia_fulvescens@Seq_3130 and COR1 and QCR7 and RIP1 and CYC7 and QCR6 and QCR9 and QCR10 and yHAB155_Kazachstania_spencerorum@Seq_2460 and CYT1 and QCR2) or (yHMPu5000034635_Nadsonia_fulvescens@Seq_3130 and COR1 and QCR7 and RIP1 and CYC7 and QCR6 and QCR9 and QCR10 and yHAB155_Kazachstania_spencerorum@Seq_2460 and yHMPu5000034631_Martiniozyma_abiesophila@Seq_2720 and QCR2) or (yHMPu5000034635_Nadsonia_fulvescens@Seq_3130 and COR1 and QCR7 and RIP1 and CYC7 and QCR6 and QCR9 and QCR10 and yHAB155_Kazachstania_spencerorum@Seq_2460 and yHMPu5000034947_Ambrosiozyma_philentoma@Seq_4229 and QCR2) or (yHMPu5000034635_Nadsonia_fulvescens@Seq_3130 and COR1 and QCR7 and RIP1 and yHAB134_Kazachstania_turicensis@Seq_5330 and QCR6 and QCR9 and QCR10 and QCR8 and CYT1 and QCR2) or (yHMPu5000034635_Nadsonia_fulvescens@Seq_3130 and COR1 and QCR7 and RIP1 and yHAB134_Kazachstania_turicensis@Seq_5330 and QCR6 and QCR9 and QCR10 and QCR8 and yHMPu5000034631_Martiniozyma_abiesophila@Seq_2720 and QCR2) or (yHMPu5000034635_Nadsonia_fulvescens@Seq_3130 and COR1 and QCR7 and RIP1 and yHAB134_Kazachstania_turicensis@Seq_5330 and QCR6 and QCR9 and QCR10 and QCR8 and yHMPu5000034947_Ambrosiozyma_philentoma@Seq_4229 and QCR2) or (yHMPu5000034635_Nadsonia_fulvescens@Seq_3130 and COR1 and QCR7 and RIP1 and yHAB134_Kazachstania_turicensis@Seq_5330 and QCR6 and QCR9 and QCR10 and yHAB155_Kazachstania_spencerorum@Seq_2460 and CYT1 and QCR2) or (yHMPu5000034635_Nadsonia_fulvescens@Seq_3130 and COR1 and QCR7 and RIP1 and yHAB134_Kazachstania_turicensis@Seq_5330 and QCR6 and QCR9 and QCR10 and yHAB155_Kazachstania_spencerorum@Seq_2460 and yHMPu5000034631_Martiniozyma_abiesophila@Seq_2720 and QCR2) or (yHMPu5000034635_Nadsonia_fulvescens@Seq_3130 and COR1 and QCR7 and RIP1 and yHAB134_Kazachstania_turicensis@Seq_5330 and QCR6 and QCR9 and QCR10 and yHAB155_Kazachstania_spencerorum@Seq_2460 and yHMPu5000034947_Ambrosiozyma_philentoma@Seq_4229 and QCR2) or (yHMPu5000034635_Nadsonia_fulvescens@Seq_3130 and yHMPu5000035662_Meyerozyma_caribbica@Seq_994 and QCR7 and Metschnikowia_dekortum@Seq_281 and CYC7 and QCR6 and QCR9 and QCR10 and QCR8 and CYT1 and QCR2) or (yHMPu5000034635_Nadsonia_fulvescens@Seq_3130 and yHMPu5000035662_Meyerozyma_caribbica@Seq_994 and QCR7 and Metschnikowia_dekortum@Seq_281 and CYC7 and QCR6 and QCR9 and QCR10 and QCR8 and yHMPu5000034631_Martiniozyma_abiesophila@Seq_2720 and QCR2) or (yHMPu5000034635_Nadsonia_fulvescens@Seq_3130 and yHMPu5000035662_Meyerozyma_caribbica@Seq_994 and QCR7 and Metschnikowia_dekortum@Seq_281 and CYC7 and QCR6 and QCR9 and QCR10 and QCR8 and yHMPu5000034947_Ambrosiozyma_philentoma@Seq_4229 and QCR2) or (yHMPu5000034635_Nadsonia_fulvescens@Seq_3130 and yHMPu5000035662_Meyerozyma_caribbica@Seq_994 and QCR7 and Metschnikowia_dekortum@Seq_281 and CYC7 and QCR6 and QCR9 and QCR10 and yHAB155_Kazachstania_spencerorum@Seq_2460 and CYT1 and QCR2) or (yHMPu5000034635_Nadsonia_fulvescens@Seq_3130 and yHMPu5000035662_Meyerozyma_caribbica@Seq_994 and QCR7 and Metschnikowia_dekortum@Seq_281 and CYC7 and QCR6 and QCR9 and QCR10 and yHAB155_Kazachstania_spencerorum@Seq_2460 and yHMPu5000034631_Martiniozyma_abiesophila@Seq_2720 and QCR2) or (yHMPu5000034635_Nadsonia_fulvescens@Seq_3130 and yHMPu5000035662_Meyerozyma_caribbica@Seq_994 and QCR7 and Metschnikowia_dekortum@Seq_281 and CYC7 and QCR6 and QCR9 and QCR10 and yHAB155_Kazachstania_spencerorum@Seq_2460 and yHMPu5000034947_Ambrosiozyma_philentoma@Seq_4229 and QCR2) or (yHMPu5000034635_Nadsonia_fulvescens@Seq_3130 and yHMPu5000035662_Meyerozyma_caribbica@Seq_994 and QCR7 and Metschnikowia_dekortum@Seq_281 and yHAB134_Kazachstania_turicensis@Seq_5330 and QCR6 and QCR9 and QCR10 and QCR8 and CYT1 and QCR2) or (yHMPu5000034635_Nadsonia_fulvescens@Seq_3130 and yHMPu5000035662_Meyerozyma_caribbica@Seq_994 and QCR7 and Metschnikowia_dekortum@Seq_281 and yHAB134_Kazachstania_turicensis@Seq_5330 and QCR6 and QCR9 and QCR10 and QCR8 and yHMPu5000034631_Martiniozyma_abiesophila@Seq_2720 and QCR2) or (yHMPu5000034635_Nadsonia_fulvescens@Seq_3130 and yHMPu5000035662_Meyerozyma_caribbica@Seq_994 and QCR7 and Metschnikowia_dekortum@Seq_281 and yHAB134_Kazachstania_turicensis@Seq_5330 and QCR6 and QCR9 and QCR10 and QCR8 and yHMPu5000034947_Ambrosiozyma_philentoma@Seq_4229 and QCR2) or (yHMPu5000034635_Nadsonia_fulvescens@Seq_3130 and yHMPu5000035662_Meyerozyma_caribbica@Seq_994 and QCR7 and Metschnikowia_dekortum@Seq_281 and yHAB134_Kazachstania_turicensis@Seq_5330 and QCR6 and QCR9 and QCR10 and yHAB155_Kazachstania_spencerorum@Seq_2460 and CYT1 and QCR2) or (yHMPu5000034635_Nadsonia_fulvescens@Seq_3130 and yHMPu5000035662_Meyerozyma_caribbica@Seq_994 and QCR7 and Metschnikowia_dekortum@Seq_281 and yHAB134_Kazachstania_turicensis@Seq_5330 and QCR6 and QCR9 and QCR10 and yHAB155_Kazachstania_spencerorum@Seq_2460 and yHMPu5000034631_Martiniozyma_abiesophila@Seq_2720 and QCR2) or (yHMPu5000034635_Nadsonia_fulvescens@Seq_3130 and yHMPu5000035662_Meyerozyma_caribbica@Seq_994 and QCR7 and Metschnikowia_dekortum@Seq_281 and yHAB134_Kazachstania_turicensis@Seq_5330 and QCR6 and QCR9 and QCR10 and yHAB155_Kazachstania_spencerorum@Seq_2460 and yHMPu5000034947_Ambrosiozyma_philentoma@Seq_4229 and QCR2) or (yHMPu5000034635_Nadsonia_fulvescens@Seq_3130 and yHMPu5000035662_Meyerozyma_caribbica@Seq_994 and QCR7 and RIP1 and CYC7 and QCR6 and QCR9 and QCR10 and QCR8 and CYT1 and QCR2) or (yHMPu5000034635_Nadsonia_fulvescens@Seq_3130 and yHMPu5000035662_Meyerozyma_caribbica@Seq_994 and QCR7 and RIP1 and CYC7 and QCR6 and QCR9 and QCR10 and QCR8 and yHMPu5000034631_Martiniozyma_abiesophila@Seq_2720 and QCR2) or (yHMPu5000034635_Nadsonia_fulvescens@Seq_3130 and yHMPu5000035662_Meyerozyma_caribbica@Seq_994 and QCR7 and RIP1 and CYC7 and QCR6 and QCR9 and QCR10 and QCR8 and yHMPu5000034947_Ambrosiozyma_philentoma@Seq_4229 and QCR2) or (yHMPu5000034635_Nadsonia_fulvescens@Seq_3130 and yHMPu5000035662_Meyerozyma_caribbica@Seq_994 and QCR7 and RIP1 and CYC7 and QCR6 and QCR9 and QCR10 and yHAB155_Kazachstania_spencerorum@Seq_2460 and CYT1 and QCR2) or (yHMPu5000034635_Nadsonia_fulvescens@Seq_3130 and yHMPu5000035662_Meyerozyma_caribbica@Seq_994 and QCR7 and RIP1 and CYC7 and QCR6 and QCR9 and QCR10 and yHAB155_Kazachstania_spencerorum@Seq_2460 and yHMPu5000034631_Martiniozyma_abiesophila@Seq_2720 and QCR2) or (yHMPu5000034635_Nadsonia_fulvescens@Seq_3130 and yHMPu5000035662_Meyerozyma_caribbica@Seq_994 and QCR7 and RIP1 and CYC7 and QCR6 and QCR9 and QCR10 and yHAB155_Kazachstania_spencerorum@Seq_2460 and yHMPu5000034947_Ambrosiozyma_philentoma@Seq_4229 and QCR2) or (yHMPu5000034635_Nadsonia_fulvescens@Seq_3130 and yHMPu5000035662_Meyerozyma_caribbica@Seq_994 and QCR7 and RIP1 and yHAB134_Kazachstania_turicensis@Seq_5330 and QCR6 and QCR9 and QCR10 and QCR8 and CYT1 and QCR2) or (yHMPu5000034635_Nadsonia_fulvescens@Seq_3130 and yHMPu5000035662_Meyerozyma_caribbica@Seq_994 and QCR7 and RIP1 and yHAB134_Kazachstania_turicensis@Seq_5330 and QCR6 and QCR9 and QCR10 and QCR8 and yHMPu5000034631_Martiniozyma_abiesophila@Seq_2720 and QCR2) or (yHMPu5000034635_Nadsonia_fulvescens@Seq_3130 and yHMPu5000035662_Meyerozyma_caribbica@Seq_994 and QCR7 and RIP1 and yHAB134_Kazachstania_turicensis@Seq_5330 and QCR6 and QCR9 and QCR10 and QCR8 and yHMPu5000034947_Ambrosiozyma_philentoma@Seq_4229 and QCR2) or (yHMPu5000034635_Nadsonia_fulvescens@Seq_3130 and yHMPu5000035662_Meyerozyma_caribbica@Seq_994 and QCR7 and RIP1 and yHAB134_Kazachstania_turicensis@Seq_5330 and QCR6 and QCR9 and QCR10 and yHAB155_Kazachstania_spencerorum@Seq_2460 and CYT1 and QCR2) or (yHMPu5000034635_Nadsonia_fulvescens@Seq_3130 and yHMPu5000035662_Meyerozyma_caribbica@Seq_994 and QCR7 and RIP1 and yHAB134_Kazachstania_turicensis@Seq_5330 and QCR6 and QCR9 and QCR10 and yHAB155_Kazachstania_spencerorum@Seq_2460 and yHMPu5000034631_Martiniozyma_abiesophila@Seq_2720 and QCR2) or (yHMPu5000034635_Nadsonia_fulvescens@Seq_3130 and yHMPu5000035662_Meyerozyma_caribbica@Seq_994 and QCR7 and RIP1 and yHAB134_Kazachstania_turicensis@Seq_5330 and QCR6 and QCR9 and QCR10 and yHAB155_Kazachstania_spencerorum@Seq_2460 and yHMPu5000034947_Ambrosiozyma_philentoma@Seq_4229 and QCR2) or (yHMPu5000035652_Torulaspora_maleeae@Seq_4301 and COR1 and QCR7 and Metschnikowia_dekortum@Seq_281 and CYC7 and QCR6 and QCR9 and QCR10 and QCR8 and CYT1 and QCR2) or (yHMPu5000035652_Torulaspora_maleeae@Seq_4301 and COR1 and QCR7 and Metschnikowia_dekortum@Seq_281 and CYC7 and QCR6 and QCR9 and QCR10 and QCR8 and yHMPu5000034631_Martiniozyma_abiesophila@Seq_2720 and QCR2) or (yHMPu5000035652_Torulaspora_maleeae@Seq_4301 and COR1 and QCR7 and Metschnikowia_dekortum@Seq_281 and CYC7 and QCR6 and QCR9 and QCR10 and QCR8 and yHMPu5000034947_Ambrosiozyma_philentoma@Seq_4229 and QCR2) or (yHMPu5000035652_Torulaspora_maleeae@Seq_4301 and COR1 and QCR7 and Metschnikowia_dekortum@Seq_281 and CYC7 and QCR6 and QCR9 and QCR10 and yHAB155_Kazachstania_spencerorum@Seq_2460 and CYT1 and QCR2) or (yHMPu5000035652_Torulaspora_maleeae@Seq_4301 and COR1 and QCR7 and Metschnikowia_dekortum@Seq_281 and CYC7 and QCR6 and QCR9 and QCR10 and yHAB155_Kazachstania_spencerorum@Seq_2460 and yHMPu5000034631_Martiniozyma_abiesophila@Seq_2720 and QCR2) or (yHMPu5000035652_Torulaspora_maleeae@Seq_4301 and COR1 and QCR7 and Metschnikowia_dekortum@Seq_281 and CYC7 and QCR6 and QCR9 and QCR10 and yHAB155_Kazachstania_spencerorum@Seq_2460 and yHMPu5000034947_Ambrosiozyma_philentoma@Seq_4229 and QCR2) or (yHMPu5000035652_Torulaspora_maleeae@Seq_4301 and COR1 and QCR7 and Metschnikowia_dekortum@Seq_281 and yHAB134_Kazachstania_turicensis@Seq_5330 and QCR6 and QCR9 and QCR10 and QCR8 and CYT1 and QCR2) or (yHMPu5000035652_Torulaspora_maleeae@Seq_4301 and COR1 and QCR7 and Metschnikowia_dekortum@Seq_281 and yHAB134_Kazachstania_turicensis@Seq_5330 and QCR6 and QCR9 and QCR10 and QCR8 and yHMPu5000034631_Martiniozyma_abiesophila@Seq_2720 and QCR2) or (yHMPu5000035652_Torulaspora_maleeae@Seq_4301 and COR1 and QCR7 and Metschnikowia_dekortum@Seq_281 and yHAB134_Kazachstania_turicensis@Seq_5330 and QCR6 and QCR9 and QCR10 and QCR8 and yHMPu5000034947_Ambrosiozyma_philentoma@Seq_4229 and QCR2) or (yHMPu5000035652_Torulaspora_maleeae@Seq_4301 and COR1 and QCR7 and Metschnikowia_dekortum@Seq_281 and yHAB134_Kazachstania_turicensis@Seq_5330 and QCR6 and QCR9 and QCR10 and yHAB155_Kazachstania_spencerorum@Seq_2460 and CYT1 and QCR2) or (yHMPu5000035652_Torulaspora_maleeae@Seq_4301 and COR1 and QCR7 and Metschnikowia_dekortum@Seq_281 and yHAB134_Kazachstania_turicensis@Seq_5330 and QCR6 and QCR9 and QCR10 and yHAB155_Kazachstania_spencerorum@Seq_2460 and yHMPu5000034631_Martiniozyma_abiesophila@Seq_2720 and QCR2) or (yHMPu5000035652_Torulaspora_maleeae@Seq_4301 and COR1 and QCR7 and Metschnikowia_dekortum@Seq_281 and yHAB134_Kazachstania_turicensis@Seq_5330 and QCR6 and QCR9 and QCR10 and yHAB155_Kazachstania_spencerorum@Seq_2460 and yHMPu5000034947_Ambrosiozyma_philentoma@Seq_4229 and QCR2) or (yHMPu5000035652_Torulaspora_maleeae@Seq_4301 and COR1 and QCR7 and RIP1 and CYC7 and QCR6 and QCR9 and QCR10 and QCR8 and CYT1 and QCR2) or (yHMPu5000035652_Torulaspora_maleeae@Seq_4301 and COR1 and QCR7 and RIP1 and CYC7 and QCR6 and QCR9 and QCR10 and QCR8 and yHMPu5000034631_Martiniozyma_abiesophila@Seq_2720 and QCR2) or (yHMPu5000035652_Torulaspora_maleeae@Seq_4301 and COR1 and QCR7 and RIP1 and CYC7 and QCR6 and QCR9 and QCR10 and QCR8 and yHMPu5000034947_Ambrosiozyma_philentoma@Seq_4229 and QCR2) or (yHMPu5000035652_Torulaspora_maleeae@Seq_4301 and COR1 and QCR7 and RIP1 and CYC7 and QCR6 and QCR9 and QCR10 and yHAB155_Kazachstania_spencerorum@Seq_2460 and CYT1 and QCR2) or (yHMPu5000035652_Torulaspora_maleeae@Seq_4301 and COR1 and QCR7 and RIP1 and CYC7 and QCR6 and QCR9 and QCR10 and yHAB155_Kazachstania_spencerorum@Seq_2460 and yHMPu5000034631_Martiniozyma_abiesophila@Seq_2720 and QCR2) or (yHMPu5000035652_Torulaspora_maleeae@Seq_4301 and COR1 and QCR7 and RIP1 and CYC7 and QCR6 and QCR9 and QCR10 and yHAB155_Kazachstania_spencerorum@Seq_2460 and yHMPu5000034947_Ambrosiozyma_philentoma@Seq_4229 and QCR2) or (yHMPu5000035652_Torulaspora_maleeae@Seq_4301 and COR1 and QCR7 and RIP1 and yHAB134_Kazachstania_turicensis@Seq_5330 and QCR6 and QCR9 and QCR10 and QCR8 and CYT1 and QCR2) or (yHMPu5000035652_Torulaspora_maleeae@Seq_4301 and COR1 and QCR7 and RIP1 and yHAB134_Kazachstania_turicensis@Seq_5330 and QCR6 and QCR9 and QCR10 and QCR8 and yHMPu5000034631_Martiniozyma_abiesophila@Seq_2720 and QCR2) or (yHMPu5000035652_Torulaspora_maleeae@Seq_4301 and COR1 and QCR7 and RIP1 and yHAB134_Kazachstania_turicensis@Seq_5330 and QCR6 and QCR9 and QCR10 and QCR8 and yHMPu5000034947_Ambrosiozyma_philentoma@Seq_4229 and QCR2) or (yHMPu5000035652_Torulaspora_maleeae@Seq_4301 and COR1 and QCR7 and RIP1 and yHAB134_Kazachstania_turicensis@Seq_5330 and QCR6 and QCR9 and QCR10 and yHAB155_Kazachstania_spencerorum@Seq_2460 and CYT1 and QCR2) or (yHMPu5000035652_Torulaspora_maleeae@Seq_4301 and COR1 and QCR7 and RIP1 and yHAB134_Kazachstania_turicensis@Seq_5330 and QCR6 and QCR9 and QCR10 and yHAB155_Kazachstania_spencerorum@Seq_2460 and yHMPu5000034631_Martiniozyma_abiesophila@Seq_2720 and QCR2) or (yHMPu5000035652_Torulaspora_maleeae@Seq_4301 and COR1 and QCR7 and RIP1 and yHAB134_Kazachstania_turicensis@Seq_5330 and QCR6 and QCR9 and QCR10 and yHAB155_Kazachstania_spencerorum@Seq_2460 and yHMPu5000034947_Ambrosiozyma_philentoma@Seq_4229 and QCR2) or (yHMPu5000035652_Torulaspora_maleeae@Seq_4301 and yHMPu5000035662_Meyerozyma_caribbica@Seq_994 and QCR7 and Metschnikowia_dekortum@Seq_281 and CYC7 and QCR6 and QCR9 and QCR10 and QCR8 and CYT1 and QCR2) or (yHMPu5000035652_Torulaspora_maleeae@Seq_4301 and yHMPu5000035662_Meyerozyma_caribbica@Seq_994 and QCR7 and Metschnikowia_dekortum@Seq_281 and CYC7 and QCR6 and QCR9 and QCR10 and QCR8 and yHMPu5000034631_Martiniozyma_abiesophila@Seq_2720 and QCR2) or (yHMPu5000035652_Torulaspora_maleeae@Seq_4301 and yHMPu5000035662_Meyerozyma_caribbica@Seq_994 and QCR7 and Metschnikowia_dekortum@Seq_281 and CYC7 and QCR6 and QCR9 and QCR10 and QCR8 and yHMPu5000034947_Ambrosiozyma_philentoma@Seq_4229 and QCR2) or (yHMPu5000035652_Torulaspora_maleeae@Seq_4301 and yHMPu5000035662_Meyerozyma_caribbica@Seq_994 and QCR7 and Metschnikowia_dekortum@Seq_281 and CYC7 and QCR6 and QCR9 and QCR10 and yHAB155_Kazachstania_spencerorum@Seq_2460 and CYT1 and QCR2) or (yHMPu5000035652_Torulaspora_maleeae@Seq_4301 and yHMPu5000035662_Meyerozyma_caribbica@Seq_994 and QCR7 and Metschnikowia_dekortum@Seq_281 and CYC7 and QCR6 and QCR9 and QCR10 and yHAB155_Kazachstania_spencerorum@Seq_2460 and yHMPu5000034631_Martiniozyma_abiesophila@Seq_2720 and QCR2) or (yHMPu5000035652_Torulaspora_maleeae@Seq_4301 and yHMPu5000035662_Meyerozyma_caribbica@Seq_994 and QCR7 and Metschnikowia_dekortum@Seq_281 and CYC7 and QCR6 and QCR9 and QCR10 and yHAB155_Kazachstania_spencerorum@Seq_2460 and yHMPu5000034947_Ambrosiozyma_philentoma@Seq_4229 and QCR2) or (yHMPu5000035652_Torulaspora_maleeae@Seq_4301 and yHMPu5000035662_Meyerozyma_caribbica@Seq_994 and QCR7 and Metschnikowia_dekortum@Seq_281 and yHAB134_Kazachstania_turicensis@Seq_5330 and QCR6 and QCR9 and QCR10 and QCR8 and CYT1 and QCR2) or (yHMPu5000035652_Torulaspora_maleeae@Seq_4301 and yHMPu5000035662_Meyerozyma_caribbica@Seq_994 and QCR7 and Metschnikowia_dekortum@Seq_281 and yHAB134_Kazachstania_turicensis@Seq_5330 and QCR6 and QCR9 and QCR10 and QCR8 and yHMPu5000034631_Martiniozyma_abiesophila@Seq_2720 and QCR2) or (yHMPu5000035652_Torulaspora_maleeae@Seq_4301 and yHMPu5000035662_Meyerozyma_caribbica@Seq_994 and QCR7 and Metschnikowia_dekortum@Seq_281 and yHAB134_Kazachstania_turicensis@Seq_5330 and QCR6 and QCR9 and QCR10 and QCR8 and yHMPu5000034947_Ambrosiozyma_philentoma@Seq_4229 and QCR2) or (yHMPu5000035652_Torulaspora_maleeae@Seq_4301 and yHMPu5000035662_Meyerozyma_caribbica@Seq_994 and QCR7 and Metschnikowia_dekortum@Seq_281 and yHAB134_Kazachstania_turicensis@Seq_5330 and QCR6 and QCR9 and QCR10 and yHAB155_Kazachstania_spencerorum@Seq_2460 and CYT1 and QCR2) or (yHMPu5000035652_Torulaspora_maleeae@Seq_4301 and yHMPu5000035662_Meyerozyma_caribbica@Seq_994 and QCR7 and Metschnikowia_dekortum@Seq_281 and yHAB134_Kazachstania_turicensis@Seq_5330 and QCR6 and QCR9 and QCR10 and yHAB155_Kazachstania_spencerorum@Seq_2460 and yHMPu5000034631_Martiniozyma_abiesophila@Seq_2720 and QCR2) or (yHMPu5000035652_Torulaspora_maleeae@Seq_4301 and yHMPu5000035662_Meyerozyma_caribbica@Seq_994 and QCR7 and Metschnikowia_dekortum@Seq_281 and yHAB134_Kazachstania_turicensis@Seq_5330 and QCR6 and QCR9 and QCR10 and yHAB155_Kazachstania_spencerorum@Seq_2460 and yHMPu5000034947_Ambrosiozyma_philentoma@Seq_4229 and QCR2) or (yHMPu5000035652_Torulaspora_maleeae@Seq_4301 and yHMPu5000035662_Meyerozyma_caribbica@Seq_994 and QCR7 and RIP1 and CYC7 and QCR6 and QCR9 and QCR10 and QCR8 and CYT1 and QCR2) or (yHMPu5000035652_Torulaspora_maleeae@Seq_4301 and yHMPu5000035662_Meyerozyma_caribbica@Seq_994 and QCR7 and RIP1 and CYC7 and QCR6 and QCR9 and QCR10 and QCR8 and yHMPu5000034631_Martiniozyma_abiesophila@Seq_2720 and QCR2) or (yHMPu5000035652_Torulaspora_maleeae@Seq_4301 and yHMPu5000035662_Meyerozyma_caribbica@Seq_994 and QCR7 and RIP1 and CYC7 and QCR6 and QCR9 and QCR10 and QCR8 and yHMPu5000034947_Ambrosiozyma_philentoma@Seq_4229 and QCR2) or (yHMPu5000035652_Torulaspora_maleeae@Seq_4301 and yHMPu5000035662_Meyerozyma_caribbica@Seq_994 and QCR7 and RIP1 and CYC7 and QCR6 and QCR9 and QCR10 and yHAB155_Kazachstania_spencerorum@Seq_2460 and CYT1 and QCR2) or (yHMPu5000035652_Torulaspora_maleeae@Seq_4301 and yHMPu5000035662_Meyerozyma_caribbica@Seq_994 and QCR7 and RIP1 and CYC7 and QCR6 and QCR9 and QCR10 and yHAB155_Kazachstania_spencerorum@Seq_2460 and yHMPu5000034631_Martiniozyma_abiesophila@Seq_2720 and QCR2) or (yHMPu5000035652_Torulaspora_maleeae@Seq_4301 and yHMPu5000035662_Meyerozyma_caribbica@Seq_994 and QCR7 and RIP1 and CYC7 and QCR6 and QCR9 and QCR10 and yHAB155_Kazachstania_spencerorum@Seq_2460 and yHMPu5000034947_Ambrosiozyma_philentoma@Seq_4229 and QCR2) or (yHMPu5000035652_Torulaspora_maleeae@Seq_4301 and yHMPu5000035662_Meyerozyma_caribbica@Seq_994 and QCR7 and RIP1 and yHAB134_Kazachstania_turicensis@Seq_5330 and QCR6 and QCR9 and QCR10 and QCR8 and CYT1 and QCR2) or (yHMPu5000035652_Torulaspora_maleeae@Seq_4301 and yHMPu5000035662_Meyerozyma_caribbica@Seq_994 and QCR7 and RIP1 and yHAB134_Kazachstania_turicensis@Seq_5330 and QCR6 and QCR9 and QCR10 and QCR8 and yHMPu5000034631_Martiniozyma_abiesophila@Seq_2720 and QCR2) or (yHMPu5000035652_Torulaspora_maleeae@Seq_4301 and yHMPu5000035662_Meyerozyma_caribbica@Seq_994 and QCR7 and RIP1 and yHAB134_Kazachstania_turicensis@Seq_5330 and QCR6 and QCR9 and QCR10 and QCR8 and yHMPu5000034947_Ambrosiozyma_philentoma@Seq_4229 and QCR2) or (yHMPu5000035652_Torulaspora_maleeae@Seq_4301 and yHMPu5000035662_Meyerozyma_caribbica@Seq_994 and QCR7 and RIP1 and yHAB134_Kazachstania_turicensis@Seq_5330 and QCR6 and QCR9 and QCR10 and yHAB155_Kazachstania_spencerorum@Seq_2460 and CYT1 and QCR2) or (yHMPu5000035652_Torulaspora_maleeae@Seq_4301 and yHMPu5000035662_Meyerozyma_caribbica@Seq_994 and QCR7 and RIP1 and yHAB134_Kazachstania_turicensis@Seq_5330 and QCR6 and QCR9 and QCR10 and yHAB155_Kazachstania_spencerorum@Seq_2460 and yHMPu5000034631_Martiniozyma_abiesophila@Seq_2720 and QCR2) or (yHMPu5000035652_Torulaspora_maleeae@Seq_4301 and yHMPu5000035662_Meyerozyma_caribbica@Seq_994 and QCR7 and RIP1 and yHAB134_Kazachstania_turicensis@Seq_5330 and QCR6 and QCR9 and QCR10 and yHAB155_Kazachstania_spencerorum@Seq_2460 and yHMPu5000034947_Ambrosiozyma_philentoma@Seq_4229 and QCR2) or (yHMPu5000035675_Kregervanrija_fluxuum@Seq_1063 and COR1 and QCR7 and Metschnikowia_dekortum@Seq_281 and CYC7 and QCR6 and QCR9 and QCR10 and QCR8 and CYT1 and QCR2) or (yHMPu5000035675_Kregervanrija_fluxuum@Seq_1063 and COR1 and QCR7 and Metschnikowia_dekortum@Seq_281 and CYC7 and QCR6 and QCR9 and QCR10 and QCR8 and yHMPu5000034631_Martiniozyma_abiesophila@Seq_2720 and QCR2) or (yHMPu5000035675_Kregervanrija_fluxuum@Seq_1063 and COR1 and QCR7 and Metschnikowia_dekortum@Seq_281 and CYC7 and QCR6 and QCR9 and QCR10 and QCR8 and yHMPu5000034947_Ambrosiozyma_philentoma@Seq_4229 and QCR2) or (yHMPu5000035675_Kregervanrija_fluxuum@Seq_1063 and COR1 and QCR7 and Metschnikowia_dekortum@Seq_281 and CYC7 and QCR6 and QCR9 and QCR10 and yHAB155_Kazachstania_spencerorum@Seq_2460 and CYT1 and QCR2) or (yHMPu5000035675_Kregervanrija_fluxuum@Seq_1063 and COR1 and QCR7 and Metschnikowia_dekortum@Seq_281 and CYC7 and QCR6 and QCR9 and QCR10 and yHAB155_Kazachstania_spencerorum@Seq_2460 and yHMPu5000034631_Martiniozyma_abiesophila@Seq_2720 and QCR2) or (yHMPu5000035675_Kregervanrija_fluxuum@Seq_1063 and COR1 and QCR7 and Metschnikowia_dekortum@Seq_281 and CYC7 and QCR6 and QCR9 and QCR10 and yHAB155_Kazachstania_spencerorum@Seq_2460 and yHMPu5000034947_Ambrosiozyma_philentoma@Seq_4229 and QCR2) or (yHMPu5000035675_Kregervanrija_fluxuum@Seq_1063 and COR1 and QCR7 and Metschnikowia_dekortum@Seq_281 and yHAB134_Kazachstania_turicensis@Seq_5330 and QCR6 and QCR9 and QCR10 and QCR8 and CYT1 and QCR2) or (yHMPu5000035675_Kregervanrija_fluxuum@Seq_1063 and COR1 and QCR7 and Metschnikowia_dekortum@Seq_281 and yHAB134_Kazachstania_turicensis@Seq_5330 and QCR6 and QCR9 and QCR10 and QCR8 and yHMPu5000034631_Martiniozyma_abiesophila@Seq_2720 and QCR2) or (yHMPu5000035675_Kregervanrija_fluxuum@Seq_1063 and COR1 and QCR7 and Metschnikowia_dekortum@Seq_281 and yHAB134_Kazachstania_turicensis@Seq_5330 and QCR6 and QCR9 and QCR10 and QCR8 and yHMPu5000034947_Ambrosiozyma_philentoma@Seq_4229 and QCR2) or (yHMPu5000035675_Kregervanrija_fluxuum@Seq_1063 and COR1 and QCR7 and Metschnikowia_dekortum@Seq_281 and yHAB134_Kazachstania_turicensis@Seq_5330 and QCR6 and QCR9 and QCR10 and yHAB155_Kazachstania_spencerorum@Seq_2460 and CYT1 and QCR2) or (yHMPu5000035675_Kregervanrija_fluxuum@Seq_1063 and COR1 and QCR7 and Metschnikowia_dekortum@Seq_281 and yHAB134_Kazachstania_turicensis@Seq_5330 and QCR6 and QCR9 and QCR10 and yHAB155_Kazachstania_spencerorum@Seq_2460 and yHMPu5000034631_Martiniozyma_abiesophila@Seq_2720 and QCR2) or (yHMPu5000035675_Kregervanrija_fluxuum@Seq_1063 and COR1 and QCR7 and Metschnikowia_dekortum@Seq_281 and yHAB134_Kazachstania_turicensis@Seq_5330 and QCR6 and QCR9 and QCR10 and yHAB155_Kazachstania_spencerorum@Seq_2460 and yHMPu5000034947_Ambrosiozyma_philentoma@Seq_4229 and QCR2) or (yHMPu5000035675_Kregervanrija_fluxuum@Seq_1063 and COR1 and QCR7 and RIP1 and CYC7 and QCR6 and QCR9 and QCR10 and QCR8 and CYT1 and QCR2) or (yHMPu5000035675_Kregervanrija_fluxuum@Seq_1063 and COR1 and QCR7 and RIP1 and CYC7 and QCR6 and QCR9 and QCR10 and QCR8 and yHMPu5000034631_Martiniozyma_abiesophila@Seq_2720 and QCR2) or (yHMPu5000035675_Kregervanrija_fluxuum@Seq_1063 and COR1 and QCR7 and RIP1 and CYC7 and QCR6 and QCR9 and QCR10 and QCR8 and yHMPu5000034947_Ambrosiozyma_philentoma@Seq_4229 and QCR2) or (yHMPu5000035675_Kregervanrija_fluxuum@Seq_1063 and COR1 and QCR7 and RIP1 and CYC7 and QCR6 and QCR9 and QCR10 and yHAB155_Kazachstania_spencerorum@Seq_2460 and CYT1 and QCR2) or (yHMPu5000035675_Kregervanrija_fluxuum@Seq_1063 and COR1 and QCR7 and RIP1 and CYC7 and QCR6 and QCR9 and QCR10 and yHAB155_Kazachstania_spencerorum@Seq_2460 and yHMPu5000034631_Martiniozyma_abiesophila@Seq_2720 and QCR2) or (yHMPu5000035675_Kregervanrija_fluxuum@Seq_1063 and COR1 and QCR7 and RIP1 and CYC7 and QCR6 and QCR9 and QCR10 and yHAB155_Kazachstania_spencerorum@Seq_2460 and yHMPu5000034947_Ambrosiozyma_philentoma@Seq_4229 and QCR2) or (yHMPu5000035675_Kregervanrija_fluxuum@Seq_1063 and COR1 and QCR7 and RIP1 and yHAB134_Kazachstania_turicensis@Seq_5330 and QCR6 and QCR9 and QCR10 and QCR8 and CYT1 and QCR2) or (yHMPu5000035675_Kregervanrija_fluxuum@Seq_1063 and COR1 and QCR7 and RIP1 and yHAB134_Kazachstania_turicensis@Seq_5330 and QCR6 and QCR9 and QCR10 and QCR8 and yHMPu5000034631_Martiniozyma_abiesophila@Seq_2720 and QCR2) or (yHMPu5000035675_Kregervanrija_fluxuum@Seq_1063 and COR1 and QCR7 and RIP1 and yHAB134_Kazachstania_turicensis@Seq_5330 and QCR6 and QCR9 and QCR10 and QCR8 and yHMPu5000034947_Ambrosiozyma_philentoma@Seq_4229 and QCR2) or (yHMPu5000035675_Kregervanrija_fluxuum@Seq_1063 and COR1 and QCR7 and RIP1 and yHAB134_Kazachstania_turicensis@Seq_5330 and QCR6 and QCR9 and QCR10 and yHAB155_Kazachstania_spencerorum@Seq_2460 and CYT1 and QCR2) or (yHMPu5000035675_Kregervanrija_fluxuum@Seq_1063 and COR1 and
(continued) QCR7 and RIP1 and yHAB134_Kazachstania_turicensis@Seq_5330 and QCR6 and QCR9 and QCR10 and yHAB155_Kazachstania_spencerorum@Seq_2460 and yHMPu5000034631_Martiniozyma_abiesophila@Seq_2720 and QCR2) or (yHMPu5000035675_Kregervanrija_fluxuum@Seq_1063 and COR1 and QCR7 and RIP1 and yHAB134_Kazachstania_turicensis@Seq_5330 and QCR6 and QCR9 and QCR10 and yHAB155_Kazachstania_spencerorum@Seq_2460 and yHMPu5000034947_Ambrosiozyma_philentoma@Seq_4229 and QCR2) or (yHMPu5000035675_Kregervanrija_fluxuum@Seq_1063 and yHMPu5000035662_Meyerozyma_caribbica@Seq_994 and QCR7 and Metschnikowia_dekortum@Seq_281 and CYC7 and QCR6 and QCR9 and QCR10 and QCR8 and CYT1 and QCR2) or (yHMPu5000035675_Kregervanrija_fluxuum@Seq_1063 and yHMPu5000035662_Meyerozyma_caribbica@Seq_994 and QCR7 and Metschnikowia_dekortum@Seq_281 and CYC7 and QCR6 and QCR9 and QCR10 and QCR8 and yHMPu5000034631_Martiniozyma_abiesophila@Seq_2720 and QCR2) or (yHMPu5000035675_Kregervanrija_fluxuum@Seq_1063 and yHMPu5000035662_Meyerozyma_caribbica@Seq_994 and QCR7 and Metschnikowia_dekortum@Seq_281 and CYC7 and QCR6 and QCR9 and QCR10 and QCR8 and yHMPu5000034947_Ambrosiozyma_philentoma@Seq_4229 and QCR2) or (yHMPu5000035675_Kregervanrija_fluxuum@Seq_1063 and yHMPu5000035662_Meyerozyma_caribbica@Seq_994 and QCR7 and Metschnikowia_dekortum@Seq_281 and CYC7 and QCR6 and QCR9 and QCR10 and yHAB155_Kazachstania_spencerorum@Seq_2460 and CYT1 and QCR2) or (yHMPu5000035675_Kregervanrija_fluxuum@Seq_1063 and yHMPu5000035662_Meyerozyma_caribbica@Seq_994 and QCR7 and Metschnikowia_dekortum@Seq_281 and CYC7 and QCR6 and QCR9 and QCR10 and yHAB155_Kazachstania_spencerorum@Seq_2460 and yHMPu5000034631_Martiniozyma_abiesophila@Seq_2720 and QCR2) or (yHMPu5000035675_Kregervanrija_fluxuum@Seq_1063 and yHMPu5000035662_Meyerozyma_caribbica@Seq_994 and QCR7 and Metschnikowia_dekortum@Seq_281 and CYC7 and QCR6 and QCR9 and QCR10 and yHAB155_Kazachstania_spencerorum@Seq_2460 and yHMPu5000034947_Ambrosiozyma_philentoma@Seq_4229 and QCR2) or (yHMPu5000035675_Kregervanrija_fluxuum@Seq_1063 and yHMPu5000035662_Meyerozyma_caribbica@Seq_994 and QCR7 and Metschnikowia_dekortum@Seq_281 and yHAB134_Kazachstania_turicensis@Seq_5330 and QCR6 and QCR9 and QCR10 and QCR8 and CYT1 and QCR2) or (yHMPu5000035675_Kregervanrija_fluxuum@Seq_1063 and yHMPu5000035662_Meyerozyma_caribbica@Seq_994 and QCR7 and Metschnikowia_dekortum@Seq_281 and yHAB134_Kazachstania_turicensis@Seq_5330 and QCR6 and QCR9 and QCR10 and QCR8 and yHMPu5000034631_Martiniozyma_abiesophila@Seq_2720 and QCR2) or (yHMPu5000035675_Kregervanrija_fluxuum@Seq_1063 and yHMPu5000035662_Meyerozyma_caribbica@Seq_994 and QCR7 and Metschnikowia_dekortum@Seq_281 and yHAB134_Kazachstania_turicensis@Seq_5330 and QCR6 and QCR9 and QCR10 and QCR8 and yHMPu5000034947_Ambrosiozyma_philentoma@Seq_4229 and QCR2) or (yHMPu5000035675_Kregervanrija_fluxuum@Seq_1063 and yHMPu5000035662_Meyerozyma_caribbica@Seq_994 and QCR7 and Metschnikowia_dekortum@Seq_281 and yHAB134_Kazachstania_turicensis@Seq_5330 and QCR6 and QCR9 and QCR10 and yHAB155_Kazachstania_spencerorum@Seq_2460 and CYT1 and QCR2) or (yHMPu5000035675_Kregervanrija_fluxuum@Seq_1063 and yHMPu5000035662_Meyerozyma_caribbica@Seq_994 and QCR7 and Metschnikowia_dekortum@Seq_281 and yHAB134_Kazachstania_turicensis@Seq_5330 and QCR6 and QCR9 and QCR10 and yHAB155_Kazachstania_spencerorum@Seq_2460 and yHMPu5000034631_Martiniozyma_abiesophila@Seq_2720 and QCR2) or (yHMPu5000035675_Kregervanrija_fluxuum@Seq_1063 and yHMPu5000035662_Meyerozyma_caribbica@Seq_994 and QCR7 and Metschnikowia_dekortum@Seq_281 and yHAB134_Kazachstania_turicensis@Seq_5330 and QCR6 and QCR9 and QCR10 and yHAB155_Kazachstania_spencerorum@Seq_2460 and yHMPu5000034947_Ambrosiozyma_philentoma@Seq_4229 and QCR2) or (yHMPu5000035675_Kregervanrija_fluxuum@Seq_1063 and yHMPu5000035662_Meyerozyma_caribbica@Seq_994 and QCR7 and RIP1 and CYC7 and QCR6 and QCR9 and QCR10 and QCR8 and CYT1 and QCR2) or (yHMPu5000035675_Kregervanrija_fluxuum@Seq_1063 and yHMPu5000035662_Meyerozyma_caribbica@Seq_994 and QCR7 and RIP1 and CYC7 and QCR6 and QCR9 and QCR10 and QCR8 and yHMPu5000034631_Martiniozyma_abiesophila@Seq_2720 and QCR2) or (yHMPu5000035675_Kregervanrija_fluxuum@Seq_1063 and yHMPu5000035662_Meyerozyma_caribbica@Seq_994 and QCR7 and RIP1 and CYC7 and QCR6 and QCR9 and QCR10 and QCR8 and yHMPu5000034947_Ambrosiozyma_philentoma@Seq_4229 and QCR2) or (yHMPu5000035675_Kregervanrija_fluxuum@Seq_1063 and yHMPu5000035662_Meyerozyma_caribbica@Seq_994 and QCR7 and RIP1 and CYC7 and QCR6 and QCR9 and QCR10 and yHAB155_Kazachstania_spencerorum@Seq_2460 and CYT1 and QCR2) or (yHMPu5000035675_Kregervanrija_fluxuum@Seq_1063 and yHMPu5000035662_Meyerozyma_caribbica@Seq_994 and QCR7 and RIP1 and CYC7 and QCR6 and QCR9 and QCR10 and yHAB155_Kazachstania_spencerorum@Seq_2460 and yHMPu5000034631_Martiniozyma_abiesophila@Seq_2720 and QCR2) or (yHMPu5000035675_Kregervanrija_fluxuum@Seq_1063 and yHMPu5000035662_Meyerozyma_caribbica@Seq_994 and QCR7 and RIP1 and CYC7 and QCR6 and QCR9 and QCR10 and yHAB155_Kazachstania_spencerorum@Seq_2460 and yHMPu5000034947_Ambrosiozyma_philentoma@Seq_4229 and QCR2) or (yHMPu5000035675_Kregervanrija_fluxuum@Seq_1063 and yHMPu5000035662_Meyerozyma_caribbica@Seq_994 and QCR7 and RIP1 and yHAB134_Kazachstania_turicensis@Seq_5330 and QCR6 and QCR9 and QCR10 and QCR8 and CYT1 and QCR2) or (yHMPu5000035675_Kregervanrija_fluxuum@Seq_1063 and yHMPu5000035662_Meyerozyma_caribbica@Seq_994 and QCR7 and RIP1 and yHAB134_Kazachstania_turicensis@Seq_5330 and QCR6 and QCR9 and QCR10 and QCR8 and yHMPu5000034631_Martiniozyma_abiesophila@Seq_2720 and QCR2) or (yHMPu5000035675_Kregervanrija_fluxuum@Seq_1063 and yHMPu5000035662_Meyerozyma_caribbica@Seq_994 and QCR7 and RIP1 and yHAB134_Kazachstania_turicensis@Seq_5330 and QCR6 and QCR9 and QCR10 and QCR8 and yHMPu5000034947_Ambrosiozyma_philentoma@Seq_4229 and QCR2) or (yHMPu5000035675_Kregervanrija_fluxuum@Seq_1063 and yHMPu5000035662_Meyerozyma_caribbica@Seq_994 and QCR7 and RIP1 and yHAB134_Kazachstania_turicensis@Seq_5330 and QCR6 and QCR9 and QCR10 and yHAB155_Kazachstania_spencerorum@Seq_2460 and CYT1 and QCR2) or (yHMPu5000035675_Kregervanrija_fluxuum@Seq_1063 and yHMPu5000035662_Meyerozyma_caribbica@Seq_994 and QCR7 and RIP1 and yHAB134_Kazachstania_turicensis@Seq_5330 and QCR6 and QCR9 and QCR10 and yHAB155_Kazachstania_spencerorum@Seq_2460 and yHMPu5000034631_Martiniozyma_abiesophila@Seq_2720 and QCR2) or (yHMPu5000035675_Kregervanrija_fluxuum@Seq_1063 and yHMPu5000035662_Meyerozyma_caribbica@Seq_994 and QCR7 and RIP1 and yHAB134_Kazachstania_turicensis@Seq_5330 and QCR6 and QCR9 and QCR10 and yHAB155_Kazachstania_spencerorum@Seq_2460 and yHMPu5000034947_Ambrosiozyma_philentoma@Seq_4229 and QCR2).

Subsystem: Sulfur metabolism